Cell division > cell cycle organisation > cell cycle control > MuvB/DREAM regulatory complexes > component ALY
Spirodela polyrhiza, MapMan bin assignment (MapMan store resource 545)

Identifier: 13.2.1.9.1
Parent bin: Cell division > cell cycle organisation > cell cycle control > MuvB/DREAM regulatory complexes

Genes assigned to this bin (1):
- spipo25g0001600
